# FoxO signaling pathway - Alexandromys fortis (reed vole)
KEGG pathway mfot04068
Organism: Alexandromys fortis (reed vole) (Eukaryotes > Animals > Mammals > Rodents)
Genes are placed on KEGG's reference pathway by orthology. The organism may not use every step.
Class: Environmental Information Processing > Signal transduction

The forkhead box O (FOXO) family of transcription factors regulates the expression of genes in cellular physiological events including apoptosis, cell-cycle control, glucose metabolism, oxidative stress resistance, and longevity. A central regulatory mechanism of FOXO proteins is phosphorylation by the serine-threonine kinase Akt/protein kinase B (Akt/PKB), downstream of phosphatidylinositol 3-kinase (PI3K), in response to insulin or several growth factors. Phosphorylation at three conserved residues results in the export of FOXO proteins from the nucleus to the cytoplasm, thereby decreasing expression of FOXO target genes. In contrast, the stress-activated c-Jun N-terminal kinase (JNK) and the energy sensing AMP-activated protein kinase (AMPK), upon oxidative and nutrient stress stimuli phosphorylate and activate FoxOs. Aside from PKB, JNK and AMPK, FOXOs are regulated by multiple players through several post-translational modifications, including phosphorylation, but also acetylation, methylation and ubiquitylation.

[Interactions and regulation (reference wiring, genes placed by orthology)]
Tgfb1/Tgfb2/Tgfb3 activates Tgfbr1/Tgfbr2.
Tgfbr1/Tgfbr2 activates Smad3.
ADP activates Stk11.
Stk11 activates Prkaa2 group (Prkaa2, Prkaa1, Prkab2, Prkab1, Prkag2, Prkag3, Prkag1) and Foxo1 group (Foxo1, Foxo3, Foxo4, Foxo6) by phosphorylation.
Prkaa2 group activates Foxo1 group by phosphorylation.
AMP activates Stk11.
Smad4 activates Smad3.
Mapk8/Mapk10/Mapk9 activates Foxo1 group by phosphorylation.
Stk4 activates Foxo1 group by phosphorylation.
Nlk inhibits Foxo1 group by phosphorylation.
Igf1 activates Igf1r.
Igf1r activates Irs1 group (Irs1, Irs2, Irs4, 126493980 [IRS3]).
Irs1 group activates Pik3ca group (Pik3ca, Pik3cb, Pik3cd, Pik3r2, Pik3r3, Pik3r1).
Pik3ca group activates Phosphatidylinositol-3,4,5-trisphosphate.
Phosphatidylinositol-3,4,5-trisphosphate activates Pdpk1.
Pdpk1 activates Chuk/Ikbkb, Akt2/Akt3/Akt1 and Sgk2/Sgk3/126511965 [SGK1] by phosphorylation.
Sgk2/Sgk3/126511965 [SGK1] inhibits Foxo1 group by phosphorylation.
Akt2/Akt3/Akt1 activates Chuk/Ikbkb by phosphorylation.
Akt2/Akt3/Akt1 inhibits Foxo1 group by phosphorylation.
Chuk/Ikbkb inhibits Foxo1 group by phosphorylation.
Ins activates Insr.
Insr activates Irs1 group.
Setd7 inhibits Foxo1 group by methylation.
L-Glutamate activates Grm1.
Grm1 binds Homer3/Homer1/Homer2 and Agap2.
Homer3/Homer1/Homer2 indirectly activates Pik3ca group.
Agap2 indirectly activates Pik3ca group.
Il6 indirectly activates Stat3.
Stat3 activates Foxo1 group.
Il10 indirectly activates Stat3.
Csnk1e activates Foxo1 group by phosphorylation.
Mapk12 group (Mapk12, Mapk11, Mapk13, Mapk14) activates Foxo1 group by phosphorylation.
Cdk2 inhibits Foxo1 group by phosphorylation.
Prmt1/126514182 [PRMT1] activates Foxo1 group by methylation.
Usp7 inhibits Foxo1 group.
Foxo1 group induces expression of Ccnb1 group (Ccnb1, Ccnb2, Ccnb3, 126492506 [CCNB1]), Ccnd1/Ccnd2, Ccng2, 126510717 [CDKN2B], Cdkn2d, Cdkn1a, Cdkn1b, Rbl2, Plk1 group (Plk1, Plk2, Plk3, Plk4, 126508876 [PLK1]), Gadd45b/Gadd45a/Gadd45g, Faslg, Bcl2l11, Tnfsf10, Bcl6, Bnip3, Atg12, Gabarapl1 group (Gabarapl1, Gabarapl2, Gabarap, 126489728 [GABARAP], 126502223 [GABARAP], 126509523 [GABARAP]), Cat, Sod2, Atm, Pck2/Pck1, G6pc2/G6pc3/G6pc1, Il7r, Klf2, S1pr1/S1pr4, Rag1/Rag2, Fbxo25 and Depp1.
Egf activates Egfr.
Egfr activates Grb2.
Grb2 activates Sos2/Sos1.
Sos2/Sos1 activates Hras/Kras/Nras.
Hras/Kras/Nras activates Braf/Raf1/Araf.
Braf/Raf1/Araf activates Map2k1/Map2k2 by phosphorylation.
Map2k1/Map2k2 activates Mapk1/Mapk3 by phosphorylation.
Mapk1/Mapk3 inhibits Foxo1 group by phosphorylation.

[Genes]
Pik3ca (126499173): phosphatidylinositol 4,5-bisphosphate 3-kinase catalytic subunit alpha isoform [K00922; EC 2.7.1.153]
Pik3cb (126499912): phosphatidylinositol 4,5-bisphosphate 3-kinase catalytic subunit beta isoform isoform X1 [K00922; EC 2.7.1.153]
Pik3cd (126508229): phosphatidylinositol 4,5-bisphosphate 3-kinase catalytic subunit delta isoform isoform X1 [K00922; EC 2.7.1.153]
G6pc2 (126488450): glucose-6-phosphatase 2 [K01084; EC 3.1.3.9]
G6pc3 (126510126): glucose-6-phosphatase 3 [K01084; EC 3.1.3.9]
G6pc1 (126510342): glucose-6-phosphatase catalytic subunit 1 [K01084; EC 3.1.3.9]
Pck2 (126490883): phosphoenolpyruvate carboxykinase [GTP], mitochondrial isoform X1 [K01596; EC 4.1.1.32]
Pck1 (126508028): phosphoenolpyruvate carboxykinase, cytosolic [GTP] [K01596; EC 4.1.1.32]
Cdk2 (126492001): cyclin-dependent kinase 2 isoform X1 [K02206; EC 2.7.11.22]
Pik3r2 (126491758): phosphatidylinositol 3-kinase regulatory subunit beta [K02649]
Pik3r3 (126494148): phosphatidylinositol 3-kinase regulatory subunit gamma [K02649]
Pik3r1 (126512534): phosphatidylinositol 3-kinase regulatory subunit alpha isoform X1 [K02649]
Hras (126498807): GTPase HRas [K02833]
Sos2 (126508440): son of sevenless [K03099]
Sos1 (126514526): son of sevenless [K03099]
Cat (126504612): catalase [K03781; EC 1.11.1.6]
126488277: S-phase kinase-associated protein 2-like [K03875]
Skp2 (126499685): S-phase kinase-associated protein 2 isoform X1 [K03875]
S1pr1 (126509237): sphingosine 1-phosphate receptor 1 [K04288]
S1pr4 (126489307): sphingosine 1-phosphate receptor 4 [K04293]
Egf (126509286): LOW QUALITY PROTEIN: pro-epidermal growth factor [K04357]
Egfr (126500934): epidermal growth factor receptor isoform X1 [K04361; EC 2.7.10.1]
Grb2 (126500407): growth factor receptor-bound protein 2 [K04364]
Braf (126505149): serine/threonine-protein kinase B-raf isoform X1 [K04365; EC 2.7.11.1]
Raf1 (126505550): RAF proto-oncogene serine/threonine-protein kinase isoform X1 [K04366; EC 2.7.11.1]
Map2k1 (126507499): dual specificity mitogen-activated protein kinase kinase 1 isoform X1 [K04368; EC 2.7.12.2]
Map2k2 (126489299): dual specificity mitogen-activated protein kinase kinase 2 isoform X1 [K04369; EC 2.7.12.2]
Mapk1 (126489023): mitogen-activated protein kinase 1 [K04371; EC 2.7.11.24]
Mapk3 (126515955): mitogen-activated protein kinase 3 [K04371; EC 2.7.11.24]
Tgfbr2 (126491130): TGF-beta receptor type-2 isoform X1 [K04388; EC 2.7.11.30]
Faslg (126511310): tumor necrosis factor ligand superfamily member 6 [K04389]
Gadd45b (126489353): growth arrest and DNA-damage-inducible protein [K04402]
Gadd45a (126493354): growth arrest and DNA-damage-inducible protein [K04402]
Gadd45g (126503041): growth arrest and DNA-damage-inducible protein [K04402]
Stk4 (126506982): serine/threonine kinase 4 [K04411]
Mapk8 (126500615): mitogen-activated protein kinase 8 isoform X1 [K04440; EC 2.7.11.24]
Mapk10 (126509741): mitogen-activated protein kinase 10 isoform X1 [K04440; EC 2.7.11.24]
Mapk9 (126511413): mitogen-activated protein kinase 9 isoform X1 [K04440; EC 2.7.11.24]
Mapk12 (126492719): mitogen-activated protein kinase 12 isoform X1 [K04441; EC 2.7.11.24]
Mapk11 (126492755): mitogen-activated protein kinase 11 isoform X1 [K04441; EC 2.7.11.24]
Mapk13 (126501977): mitogen-activated protein kinase 13 isoform X1 [K04441; EC 2.7.11.24]
Mapk14 (126502008): mitogen-activated protein kinase 14 isoform X1 [K04441; EC 2.7.11.24]
Akt2 (126492538): RAC-beta serine/threonine-protein kinase [K04456; EC 2.7.11.1]
Akt3 (126502126): RAC-gamma serine/threonine-protein kinase isoform X1 [K04456; EC 2.7.11.1]
Akt1 (126509082): RAC-alpha serine/threonine-protein kinase [K04456; EC 2.7.11.1]
Chuk (126504083): inhibitor of nuclear factor kappa-B kinase subunit alpha [K04467; EC 2.7.11.10]
Nlk (126492313): serine/threonine-protein kinase NLK [K04468; EC 2.7.11.24]
126492110: histone acetyltransferase p300 [K04498; EC 2.3.1.48]
Crebbp (126492263): CREB-binding protein isoform X1 [K04498; EC 2.3.1.48]
Smad4 (126507371): mothers against decapentaplegic homolog 4 isoform X1 [K04501]
Ccnd1 (126498427): G1/S-specific cyclin-D1 [K04503]
Ins (126498130): insulin [K04526]
Insr (126491593): insulin receptor isoform X1 [K04527; EC 2.7.10.1]
Sod2 (126497614): superoxide dismutase [Mn], mitochondrial [K04564; EC 1.15.1.1]
Grm1 (126513312): metabotropic glutamate receptor 1 [K04603]
Tgfbr1 (126509812): TGF-beta receptor type-1 isoform X1 [K04674; EC 2.7.11.30]
126510717: cyclin-dependent kinase inhibitor 2B [K04685]
Stat3 (126510305): signal transducer and activator of transcription 3 isoform X1 [K04692]
Tnfsf10 (126501403): tumor necrosis factor ligand superfamily member 10 [K04721]
Atm (126486910): serine-protein kinase ATM isoform X1 [K04728; EC 2.7.11.1]
Il7r (126499758): interleukin-7 receptor subunit alpha isoform X1 [K05072]
Igf1r (126505922): insulin-like growth factor 1 receptor [K05087; EC 2.7.10.1]
Il6 (126491159): interleukin-6 [K05405]
Il10 (126505054): interleukin-10 [K05443]
Igf1 (126503857): insulin-like growth factor I isoform X1 [K05459]
126492506: LOW QUALITY PROTEIN: G2/mitotic-specific cyclin-B1-like [K05868]
Ccnb1 (126512615): G2/mitotic-specific cyclin-B1 [K05868]
Pdpk1 (126514348): 3-phosphoinositide-dependent protein kinase 1 isoform X1 [K06276; EC 2.7.11.1]
Cdkn2d (126490555): cyclin-dependent kinase inhibitor 2D [K06623]
Cdkn1b (126489198): cyclin-dependent kinase inhibitor 1B [K06624]
Cdkn1a (126502125): cyclin-dependent kinase inhibitor 1A [K06625]
Plk1 (126502357): serine/threonine-protein kinase PLK1 [K06631; EC 2.7.11.21]
126508876: serine/threonine-protein kinase PLK1-like [K06631; EC 2.7.11.21]
Mdm2 (126515657): E3 ubiquitin-protein ligase Mdm2 isoform X1 [K06643; EC 2.3.2.27]
Irs2 (126498321): insulin receptor substrate 2 [K07187]
Slc2a4 (126514088): LOW QUALITY PROTEIN: solute carrier family 2, facilitated glucose transporter member 4 [K07191]
Prkaa2 (126498016): 5'-AMP-activated protein kinase catalytic subunit alpha-2 isoform X1 [K07198; EC 2.7.11.31]
Prkaa1 (126499666): 5'-AMP-activated protein kinase catalytic subunit alpha-1 isoform X1 [K07198; EC 2.7.11.31]
Prkab2 (126490093): 5'-AMP-activated protein kinase subunit beta-2 isoform X1 [K07199]
Prkab1 (126511686): 5'-AMP-activated protein kinase subunit beta-1 [K07199]
Prkag2 (126489412): 5'-AMP-activated protein kinase subunit gamma-2 isoform X1 [K07200]
Prkag3 (126492941): 5'-AMP-activated protein kinase subunit gamma-3 [K07200]
Prkag1 (126493763): 5'-AMP-activated protein kinase subunit gamma-1 [K07200]
Foxo1 (126499179): forkhead box protein O1 [K07201]
Ikbkb (126504411): inhibitor of nuclear factor kappa-B kinase subunit beta [K07209; EC 2.7.11.10]
Stk11 (126489360): serine/threonine-protein kinase STK11 isoform X1 [K07298; EC 2.7.11.1]
Kras (126515221): GTPase KRas isoform X1 [K07827]
Nras (126510868): GTPase NRas [K07828]
Atg12 (126506018): ubiquitin-like protein ATG12 isoform X1 [K08336]
126489728: gamma-aminobutyric acid receptor-associated protein-like 2 [K08341]
Gabarapl1 (126493241): gamma-aminobutyric acid receptor-associated protein-like 1 isoform X1 [K08341]
126502223: gamma-aminobutyric acid receptor-associated protein [K08341]
Gabarapl2 (126502556): gamma-aminobutyric acid receptor-associated protein-like 2 [K08341]
126509523: gamma-aminobutyric acid receptor-associated protein-like 2 [K08341]
Gabarap (126513891): gamma-aminobutyric acid receptor-associated protein [K08341]
Araf (126496069): serine/threonine-protein kinase A-Raf [K08845; EC 2.7.11.1]
Plk2 (126507996): serine/threonine-protein kinase PLK2 [K08861; EC 2.7.11.21]
Plk3 (126494533): serine/threonine-protein kinase PLK3 isoform X1 [K08862; EC 2.7.11.21]
Plk4 (126499326): serine/threonine-protein kinase PLK4 isoform X1 [K08863; EC 2.7.11.21]
Csnk1e (126515770): casein kinase I isoform X1 [K08960; EC 2.7.11.1]
Foxg1 (126499625): forkhead box protein G1 [K09385]
Foxo3 (126487590): forkhead box protein O3 [K09408]
Ccng2 (126506530): cyclin G2 [K10146]
Ccnd2 (126488490): G1/S-specific cyclin-D2 [K10151]
Fbxo25 (126498165): F-box only protein 25 [K10305]
Rag1 (126504714): V(D)J recombination-activating protein 1 [K10628; EC 2.3.2.27]
Rag2 (126504515): recombination-activating protein 2 [K10988]
Sirt1 (126500845): NAD-dependent protein deacetylase sirtuin-1 isoform X1 [K11411; EC 2.3.1.286]
Setd7 (126499295): histone-lysine N-methyltransferase SETD7 isoform X1 [K11431; EC 2.1.1.364]
Prmt1 (126488208): protein arginine N-methyltransferase 1 isoform X1 [K11434; EC 2.1.1.319]
126514182: protein arginine N-methyltransferase 1-like [K11434; EC 2.1.1.319]
Usp7 (126489430): ubiquitin carboxyl-terminal hydrolase 7 isoform X1 [K11838; EC 3.4.19.12]
Foxo4 (126487060): forkhead box protein O4 [K12358]
126511965: serine/threonine-protein kinase Sgk1 isoform X1 [K13302; EC 2.7.11.1]
Sgk2 (126506936): serine/threonine-protein kinase Sgk2 isoform X1 [K13303; EC 2.7.11.1]
Sgk3 (126501390): serine/threonine-protein kinase Sgk3 isoform X1 [K13304; EC 2.7.11.1]
Tgfb1 (126494578): transforming growth factor beta-1 proprotein [K13375]
Tgfb2 (126505361): transforming growth factor beta-2 proprotein isoform X1 [K13376]
Tgfb3 (126507732): transforming growth factor beta-3 proprotein [K13377]
Homer3 (126491805): homer protein homolog 3 [K15010]
Homer1 (126508500): homer protein homolog 1 [K15010]
Homer2 (126508701): homer protein homolog 2 isoform X1 [K15010]
Bnip3 (126498484): BCL2\/adenovirus E1B 19 kDa protein-interacting protein 3 [K15464]
Bcl6 (126512292): B-cell lymphoma 6 protein [K15618]
Irs1 (126512943): insulin receptor substrate 1 [K16172]
Rbl2 (126502722): retinoblastoma-like protein 2 [K16332]
Bcl2l11 (126496703): Bcl-2-like protein 11 [K16341]
126493980: insulin receptor substrate 3 [K17445]
Irs4 (126489634): insulin receptor substrate 4 [K17446]
Klf2 (126492235): Krueppel-like factor 2 isoform X1 [K17845]
Foxo6 (126513189): forkhead box protein O6 [K17847]
Agap2 (126514786): arf-GAP with GTPase, ANK repeat and PH domain-containing protein 2 isoform X1 [K17848]
Ccnb2 (126491618): G2/mitotic-specific cyclin-B2 [K21770]
Ccnb3 (126512909): G2/mitotic-specific cyclin-B3 [K21771]
Smad3 (126507403): mothers against decapentaplegic homolog 3 isoform X1 [K23605]
Depp1 (126505457): protein DEPP1 [K27679]
